Bacterial cellulose biosynthesis in Pseudorhizobium flavum

Class: Glycan metabolism. Proteins placed by automatic annotation (unreviewed entries).

Member: cellulose synthase (UDP-forming) (EC 2.4.1.12). Genes: HNQ75_002533 (A0A7W9YZ00)
  [(1->4)-beta-D-glucosyl](n) + UDP-alpha-D-glucose = [(1->4)-beta-D-glucosyl](n+1) + UDP + H(+) [RHEA:19929]
Other members. Genes: HNQ75_002534 (A0A7W9YY98)
